alpha-Linolenic acid metabolism - Pandoraea sputorum
KEGG pathway pspu00592
Organism: Pandoraea sputorum (Prokaryotes > Bacteria > Betaproteobacteria > Pandoraea)
The steps and any description are KEGG's general ones. This genome's genes are matched to them by orthology.
Only part of this genome's gene assignments is listed here.
Class: Metabolism > Lipid metabolism

## Reactions
  3-Oxo-OPC8-CoA => OPC6-CoA. OPC6-CoA + Acetyl-CoA <=> CoA + 3-Oxo-OPC8-CoA (R07891, EC 2.3.1.16). Catalysed by acetyl-CoA acyltransferase: NA29_08720.
  3-Oxo-OPC6-CoA => OPC4-CoA. OPC4-CoA + Acetyl-CoA <=> CoA + 3-Oxo-OPC6-CoA (R07895, EC 2.3.1.16). Catalysed by acetyl-CoA acyltransferase: NA29_08720.
  3-Oxo-OPC4-CoA => (+)-7-Isojasmonic acid CoA. (+)-7-Isojasmonic acid CoA + Acetyl-CoA <=> CoA + 3-Oxo-OPC4-CoA (R07899, EC 2.3.1.16). Catalysed by acetyl-CoA acyltransferase: NA29_08720.
